# DNA damage response > homologous recombination repair (HR) > BRCA1-BARD1 DNA-damage response heterodimer

Organism: Zostera marina
Source: MapMan bin assignment (PLAZA 5.0)

DNA damage response > homologous recombination repair (HR) > BRCA1-BARD1 DNA-damage response heterodimer > component BRCA1/BARD1 (4):
Zosma01g02170 Zosma01g38440 Zosma03g23680 Zosma05g29400

Identifier: 14.3.1
Parent bin: DNA damage response > homologous recombination repair (HR)
Child terms with annotated genes: DNA damage response > homologous recombination repair (HR) > BRCA1-BARD1 DNA-damage response heterodimer > component BRCA1/BARD1 (4)
